A KEGG organism pathway
Organism: Nocardiopsis eucommiae (Prokaryotes > Bacteria > Actinomycetota > Nocardiopsis)
The steps and any description are KEGG's general ones. This genome's genes are matched to them by orthology.

[Reaction sequence 1]
1. Pantothenate => D-4'-Phosphopantothenate. ATP + Pantothenate <=> ADP + D-4'-Phosphopantothenate (R03018, EC 2.7.1.33). Catalysed by type I pantothenate kinase: coaA (KGD82_02825).
2. D-4'-Phosphopantothenate => (R)-4'-Phosphopantothenoyl-L-cysteine. CTP + D-4'-Phosphopantothenate + L-Cysteine <=> CMP + Diphosphate + (R)-4'-Phosphopantothenoyl-L-cysteine (R04231, EC 6.3.2.5). Catalysed by phosphopantothenoylcysteine decarboxylase / phosphopantothenate---cysteine ligase: coaBC (KGD82_09130).
3. (R)-4'-Phosphopantothenoyl-L-cysteine => Pantetheine 4'-phosphate. (R)-4'-Phosphopantothenoyl-L-cysteine <=> Pantetheine 4'-phosphate + CO2 (R03269, EC 4.1.1.36). Catalysed by phosphopantothenoylcysteine decarboxylase / phosphopantothenate---cysteine ligase: coaBC.
4. Pantetheine 4'-phosphate <=> Dephospho-CoA. ATP + Pantetheine 4'-phosphate <=> Diphosphate + Dephospho-CoA (R03035, EC 2.7.7.3). Catalysed by pantetheine-phosphate adenylyltransferase: coaD (KGD82_22335).
5. Dephospho-CoA => CoA. ATP + Dephospho-CoA <=> ADP + CoA (R00130, EC 2.7.1.24). Catalysed by dephospho-CoA kinase: KGD82_18050.

[Reaction sequence 2 (genes listed for only part of it)]
1. L-Valine <=> 3-Methyl-2-oxobutanoic acid. L-Valine + 2-Oxoglutarate <=> 3-Methyl-2-oxobutanoic acid + L-Glutamate (R01214, EC 2.6.1.42). Catalysed by branched-chain amino acid aminotransferase: KGD82_22540, KGD82_08310.
2. 3-Methyl-2-oxobutanoic acid => 2-Dehydropantoate. Reaction R01226. No gene is listed for this step.
3. 2-Dehydropantoate <=> (R)-Pantoate. (R)-Pantoate + NADP+ <=> 2-Dehydropantoate + NADPH + H+ (R02472, EC 1.1.1.169). Catalysed by 2-dehydropantoate 2-reductase: KGD82_11950.
4. New starting compound: L-Aspartate => beta-Alanine. L-Aspartate <=> beta-Alanine + CO2 (R00489, EC 4.1.1.11). Catalysed by aspartate 1-decarboxylase: KGD82_15950.
5. (R)-Pantoate + beta-Alanine => Pantothenate. Reaction R02473. No gene is listed for this step.

[Further reactions]
* Pyruvate => (S)-2-Acetolactate. (S)-2-Acetolactate + CO2 <=> 2 Pyruvate (R00226, EC 2.2.1.6). Catalysed by acetolactate synthase I/II/III large subunit: KGD82_18400, KGD82_09670.
* (S)-2-Acetolactate => (R)-2,3-Dihydroxy-3-methylbutanoate. (R)-2,3-Dihydroxy-3-methylbutanoate + NADP+ <=> (S)-2-Acetolactate + NADPH + H+ (R04439, EC 1.1.1.86). Catalysed by ketol-acid reductoisomerase: ilvC (KGD82_22585).
* (R)-2,3-Dihydroxy-3-methylbutanoate => 3-Methyl-2-oxobutanoic acid. (R)-2,3-Dihydroxy-3-methylbutanoate <=> 3-Methyl-2-oxobutanoic acid + H2O (R04441, EC 4.2.1.9). Catalysed by dihydroxy-acid dehydratase: ilvD (KGD82_06365).
* 5,6-Dihydrouracil => 3-Ureidopropionate. 5,6-Dihydrouracil + H2O <=> 3-Ureidopropionate (R02269, EC 3.5.2.2). Catalysed by dihydropyrimidinase: hydA (KGD82_23640).
* Pantetheine => Pantetheine 4'-phosphate. ATP + Pantetheine <=> ADP + Pantetheine 4'-phosphate (R02971, EC 2.7.1.33). Catalysed by type I pantothenate kinase: coaA.
* N-((R)-Pantothenoyl)-L-cysteine => (R)-4'-Phosphopantothenoyl-L-cysteine. ATP + N-((R)-Pantothenoyl)-L-cysteine <=> ADP + (R)-4'-Phosphopantothenoyl-L-cysteine (R04391, EC 2.7.1.33). Catalysed by type I pantothenate kinase: coaA.

The pathway described above: Pantothenate and CoA biosynthesis - Nocardiopsis eucommiae
KEGG pathway nec00770
Class: Metabolism > Metabolism of cofactors and vitamins

[Modules complete in this genome]
* Coenzyme A biosynthesis, pantothenate => CoA (M00120)
